D-Glutamine and D-glutamate metabolism in Natronomonas pharaonis DSM 2160
Subsystem of KBase model GCF_000026045.1, a genome-scale metabolic model of Natronomonas pharaonis DSM 2160. It holds 3 reactions.
The model file names no subsystems; reactions are grouped by the subsystem or pathway that their identifiers have in BiGG, VMH, KEGG or MetaCyc, so a group may be only a fragment of its pathway.

1. glutamate racemase, EC 5.1.1.3
   L-Glutamate → D-Glutamate  (cytosol)

2. UDP-N-acetylmuramoyl-L-alanine:D-glutamate ligase(ADP-forming), EC 6.3.2.9
   ATP + D-Glutamate + UDP-N-acetylmuramoyl-L-alanine → ADP + Phosphate + H+ + UDP-N-acetylmuramoyl-L-alanyl-D-glutamate  (cytosol)

3. UDP-N-acetylmuramate:L-alanine ligase (ADP-forming), EC 6.3.2.8
   ATP + L-Alanine + UDP-MurNAc → ADP + Phosphate + H+ + UDP-N-acetylmuramoyl-L-alanine  (cytosol)